# Clostridioides difficile DH/NAP11/106/ST-42

Carbohydrate-active enzymes of this genome, by CAZy family (locus or protein name [GenBank protein]).
Taxonomy ID: 1496
Lineage: cellular organisms; Bacteria; Bacillati; Bacillota; Clostridia; Peptostreptococcales; Peptostreptococcaceae; Clostridioides
Glycoside Hydrolases (GH) in 39 proteins; GlycosylTransferases (GT) in 27 proteins; Carbohydrate Esterases (CE) in 11 proteins; Carbohydrate-Binding Modules (CBM) in 4 proteins

GH1
  CGC51_15935 [ASN90769.1]
  CGC51_15760 [ASN90734.1]
  CGC51_02420 [ASN88203.1]
  CGC51_15905 [ASN90763.1]
  CGC51_04570 [ASN88599.1]
  CGC51_15855 [ASN90753.1]
  CGC51_15675 [ASN90718.1]
GH4
  CGC51_15550 [ASN91371.1]
  CGC51_12985 [ASN90207.1]
  CGC51_04810 [ASN88645.1]
  CGC51_14945 [ASN90578.1]
GH5
  CGC51_13185 [ASN90242.1]
  CGC51_00450 [ASN87869.1]
GH13
  CGC51_02720 [ASN88256.1]
  CGC51_15735 [ASN90729.1]
  CGC51_04920 [ASN88667.1]
GH18
  CGC51_07285 [ASN89116.1]
GH23
  CGC51_05675 [ASN88808.1]
  CGC51_11555 [ASN89932.1]
  CGC51_01710 [ASN88068.1]
GH31
  CGC51_15605 [ASN90704.1]
GH32
  CGC51_09235 [ASN89492.1]
GH38
  CGC51_15320 [ASN90651.1]
  CGC51_13300 [ASN90265.1]
  CGC51_15705 [ASN90724.1]
GH43+CBM91
  CGC51_00455 [ASN87870.1]
GH65
  CGC51_15930 [ASN90768.1]
  CGC51_11060 [ASN89844.1]
GH73
  CGC51_11055 [ASN89843.1]
  CGC51_05280 [ASN88737.1]
  CGC51_06600 [ASN88988.1]
GH113
  CGC51_05270 [ASN88735.1]
GH123
  CGC51_13190 [ASN90243.1]
GH170
  CGC51_15490 [ASN90684.1]
  CGC51_18485 [ASN91254.1]
GH190
  CGC51_03105 [ASN88327.1]
GHnc
  CGC51_11085 [ASN89849.1]
GT1
  CGC51_15875 [ASN90757.1]
GT2
  CGC51_01785 [ASN88083.1]
  CGC51_14385 [ASN90474.1]
  CGC51_14365 [ASN90470.1]
  CGC51_17065 [ASN90984.1]
  CGC51_14370 [ASN90471.1]
  CGC51_13180 [ASN90241.1]
  CGC51_05260 [ASN88733.1]
  CGC51_14375 [ASN90472.1]
  CGC51_06115 [ASN88895.1]
  CGC51_01780 [ASN88082.1]
GT4
  CGC51_14355 [ASN90469.1]
  CGC51_04695 [ASN88623.1]
GT5
  CGC51_04910 [ASN88665.1]
GT28
  CGC51_06790 [ASN91329.1]
  CGC51_00155 [ASN87856.1]
  CGC51_14120 [ASN90422.1]
  CGC51_13725 (MurG) [ASN90347.1]
GT32
  CGC51_14395 [ASN90476.1]
GT35
  CGC51_04915 [ASN88666.1]
GT44
  CGC51_03720 [ASN88436.1]
  CGC51_03705 [ASN88433.1]
GT51
  CGC51_04385 [ASN88563.1]
  CGC51_12390 [ASN90089.1]
GT119
  CGC51_13730 [ASN90348.1]
  CGC51_05785 [ASN88830.1]
GT125
  CGC51_14390 [ASN90475.1]
CE4
  CGC51_07925 [ASN89235.1]
  CGC51_14115 [ASN90421.1]
  CGC51_16670 [ASN90907.1]
  CGC51_07340 [ASN89126.1]
  CGC51_07270 (PdaA) [ASN89113.1]
  CGC51_16625 [ASN90898.1]
  CGC51_07750 [ASN89202.1]
  CGC51_13450 [ASN90293.1]
  CGC51_14090 (PdaA) [ASN90416.1]
CE9
  CGC51_17500 (NagA) [ASN91065.1]
  CGC51_05160 (NagA) [ASN88714.1]
CBM34+GH13
  CGC51_11070 [ASN89846.1]
CBM48+GH13
  CGC51_13085 [ASN90225.1]
CBM50
  CGC51_18095 [ASN91179.1]